Ethylene mediated signaling

Organism: Eucalyptus grandis
Source: Plant Reactome R-EGR-5225756; GO: ethylene-activated signaling pathway (GO:0009873)

Inferred computationally, by protein orthology, from the curated rice pathway; names of forms and residue numbers follow that pathway's proteins.

Part of: Ethylene biosynthesis and signaling

Steps:

(1) Transcription of OsETR2
Outputs: Homologues of OsETR2
Location: nucleoplasm
Positive regulators: Homologues of OsERF1
Where:
  Homologues of OsETR2 = any of LOC104414557, LOC104415384
  Homologues of OsERF1 = any of LOC104454907, LOC104452608, LOC104454902, LOC104415706, LOC104452607, LOC104454900, EUGRSUZ_G00391, LOC104454905, LOC104454719

Genes (11): EUGRSUZ_G00391, LOC104414557, LOC104415384, LOC104415706, LOC104452607, LOC104452608, LOC104454719, LOC104454900, LOC104454902, LOC104454905, LOC104454907